Serine biosynthesis in Candidatus Nitrosacidococcus tergens

Genome GCF_902810445.1 (Gammaproteobacteria); 4 of 4 orthologous groups present.

- SerA, Phosphoglycerate dehydrogenase (COG0111; EC 1.1.1.95): NSCAC_RS04285 (WP_197745173.1, 387 aa)
  (2R)-3-phosphoglycerate + NAD(+) = 3-phosphooxypyruvate + NADH + H(+)
- SerC, Phosphoserine aminotransferase (COG1932; EC 2.6.1.52): NSCAC_RS04280 (WP_197745172.1, 361 aa)
  (1) O-phospho-L-serine + 2-oxoglutarate = 3-phosphooxypyruvate + L-glutamate. (2) 4-(phosphooxy)-L-threonine + 2-oxoglutarate = (R)-3-hydroxy-2-oxo-4-phosphooxybutanoate + L-glutamate
- SerB, Phosphoserine phosphatase (COG0560; EC 3.1.3.3): NSCAC_RS03945 (WP_197745110.1, 197 aa), NSCAC_RS04655 (WP_197743701.1, 285 aa), NSCAC_RS06285 (WP_197743981.1, 279 aa), NSCAC_RS06695 (WP_197744050.1, 219 aa)
  (1) O-phospho-L-serine + H2O = L-serine + phosphate. (2) O-phospho-D-serine + H2O = D-serine + phosphate
- GlyA, Glycine/serine hydroxymethyltransferase (COG0112; EC 2.1.2.1): NSCAC_RS02105 (WP_197744781.1, 418 aa)
  (6R)-5,10-methylene-5,6,7,8-tetrahydrofolate + glycine + H2O = (6S)-5,6,7,8-tetrahydrofolate + L-serine
